Ubiquinone biosynthesis in Pseudodesulfovibrio cashew

Class: Cofactor biosynthesis. Proteins placed by automatic annotation (unreviewed entries).

Member: demethylmenaquinone methyltransferase (EC 2.1.1.163). Genes: menG (GM415_07545, A0A6I6JLD8)
  a 2-demethylmenaquinol + S-adenosyl-L-methionine = a menaquinol + S-adenosyl-L-homocysteine + H(+) [RHEA:42640]
